Multi-process regulation > calcium-dependent signalling > calcium sensor and kinase (CPK)
Digitaria exilis, MapMan bin assignment (PLAZA 5.0)

Identifier: 27.7.4
Parent bin: Multi-process regulation > calcium-dependent signalling

Genes assigned to this bin (45):
Dexi1A01G0023490 Dexi1A01G0032360 Dexi1B01G0002480 Dexi1B01G0022520 Dexi1B01G0031530 Dexi2A01G0003510 Dexi2A01G0028170 Dexi2A01G0030630 Dexi3A01G0000060 Dexi3A01G0002000 Dexi3A01G0004210 Dexi3A01G0006010 Dexi3A01G0015220 Dexi3A01G0020320 Dexi3A01G0021430 Dexi3A01G0030010 Dexi3B01G0002020 Dexi3B01G0004250 Dexi3B01G0006000 Dexi3B01G0015450 Dexi3B01G0020830 Dexi3B01G0022030 Dexi3B01G0031250 Dexi5A01G0020730 Dexi5A01G0030160
Dexi5B01G0020820 Dexi5B01G0030490 Dexi6A01G0020000 Dexi6B01G0019060 Dexi7A01G0015400 Dexi7A01G0016800 Dexi7B01G0017380 Dexi8A01G0002060 Dexi8B01G0001890 Dexi8B01G0004100 Dexi9A01G0004200 Dexi9A01G0005940 Dexi9A01G0005970 Dexi9A01G0012950 Dexi9A01G0048330 Dexi9B01G0003880 Dexi9B01G0005700 Dexi9B01G0015500 DexiUA01G0008140 DexiUA01G0016950
